Tricarboxylic acid cycle in Blautia segnis

Class: Carbohydrate metabolism. Proteins placed by automatic annotation (unreviewed entries).

Sub-pathway: isocitrate from oxaloacetate
Step 1 of 2: citrate synthase (unknown stereospecificity) (EC 2.3.3.16); citrate (Si)-synthase (EC 2.3.3.1). Genes: H8S54_14440 (A0A8I0ACR8)
  oxaloacetate + acetyl-CoA + H2O = citrate + CoA + H(+) [RHEA:16845]

Not placed at a step:
Other members. Genes: H8S54_05225 (A0A8I0DNH3)
